One subsystem of 2572089.3 (emmamglass/PATHGENN), a genome-scale metabolic model of TM7 phylum sp. oral taxon 952: 3 reactions.
The model file names no subsystems; reactions are grouped by the subsystem or pathway that their identifiers have in BiGG, VMH, KEGG or MetaCyc, so a group may be only a fragment of its pathway.

- 2 L-Tyrosine + O2 → 2 L-Dopa in the cytosol. 1,2-Benzenediol:oxygen oxidoreductase (EC 1.10.3.1), no gene assigned.
- O2 + 2 L-Dopa → 2 Dopaquinone + 2 H2O in the cytosol. 3,4-Dihydroxy-L-Phenylalanine:Oxygen Oxidoreductase (EC 1.10.3.1), no gene assigned.
- 2 p-hydroxyphenylpyruvate + O2 → 2 4-Hydroxyphenylacetate + 2 CO2 in the cytosol. 4-Hydroxyphenylpyruvate:oxygen oxidoreductase (decarboxylating) (EC 1.2.3.13), no gene assigned.

Subsystem: Tyrosine metabolism